Organism: Solanum tuberosum
Source: MapMan bin assignment (Mercator4 v7, UniTato)

Subgroup 1 (1):
Soltu.DM.08G015150

2 (2):
Soltu.DM.05G026890, Soltu.DM.05G026900

MapMan bin: 15 > 4 > 7 > 1 > 1
Identifier: 15.4.7.1.1
Parent bin: RNA processing > mRNA modification > mRNA methylation > adenosine N6-methylation
Child terms with annotated genes: 15 > 4 > 7 > 1 > 1 > 1 (1); 15 > 4 > 7 > 1 > 1 > 2 (2)
